KDO(2)-lipid A biosynthesis in Brucella canis ATCC 23365

Class: Glycolipid biosynthesis. Proteins placed by automatic annotation (unreviewed entries).

Other members. Genes: acpXL (BCAN_A0868, A9MAN0)
